A KEGG organism pathway
Organism: Paenibacillus litoralis MBLB4367 (Prokaryotes > Bacteria > Bacilli > Caryophanales)
Derived from the reference map by orthology, which does not show that the pathway is active here.
Only part of this genome's gene assignments is listed here.

Genes:
* pfkA (ACKGJP_11120): 6-phosphofructokinase 1 [K00850; EC 2.7.1.11]
* rho (ACKGJP_35800): transcription termination factor Rho [K03628]

This pathway is RNA degradation - Paenibacillus litoralis MBLB4367.
KEGG pathway plir03018
Class: Genetic Information Processing > Folding, sorting and degradation
